Organism: Streptomyces azureus. Proteins placed by automatic annotation (unreviewed entries).

Sub-pathway: L-serine from 3-phospho-D-glycerate
Step 1 of 3: phosphoglycerate dehydrogenase (EC 1.1.1.95); 2-oxoglutarate reductase (EC 1.1.1.399). Genes: SAZU_6831 (A0A0K8PW75)
  (2R)-3-phosphoglycerate + NAD(+) = 3-phosphooxypyruvate + NADH + H(+) [RHEA:12641]
  (R)-2-hydroxyglutarate + NAD(+) = 2-oxoglutarate + NADH + H(+) [RHEA:49612]
Step 2 of 3: phosphoserine transaminase (EC 2.6.1.52). Genes: serC (SAZU_2785, A0A0K8PJZ5)
  O-phospho-L-serine + 2-oxoglutarate = 3-phosphooxypyruvate + L-glutamate [RHEA:14329]
  4-(phosphooxy)-L-threonine + 2-oxoglutarate = (R)-3-hydroxy-2-oxo-4-phosphooxybutanoate + L-glutamate [RHEA:16573]
Step 3 of 3: phosphoserine phosphatase (EC 3.1.3.3). Genes: SAZU_7141 (A0A0K8PWR7)
  O-phospho-L-serine + H2O = L-serine + phosphate [RHEA:21208]
  O-phospho-D-serine + H2O = D-serine + phosphate [RHEA:24873]

Pathway: L-serine biosynthesis (amino-acid biosynthesis) in Streptomyces azureus.
